D-ribose degradation in Lysobacter spongiicola DSM 21749

Class: Carbohydrate metabolism. Proteins placed by automatic annotation (unreviewed entries).

Sub-pathway: D-ribose 5-phosphate from beta-D-ribopyranose
Step 2 of 2: ribokinase (EC 2.7.1.15). Genes: rbsK (SAMN02745674_02129, A0A1T4REK9)
  D-ribose + ATP = D-ribose 5-phosphate + ADP + H(+) [RHEA:13697]
